Organism: Debaryomyces hansenii CBS767. Proteins placed by automatic annotation (unreviewed entries).

Other members. Genes: DEHA2F19910g (Q6BKR0)

Pathway: FMN biosynthesis (cofactor biosynthesis) in Debaryomyces hansenii CBS767.
